CDP-diacylglycerol biosynthesis in Loxia curvirostra

Class: Phospholipid metabolism. Proteins placed by automatic annotation (unreviewed entries).

Sub-pathway: CDP-diacylglycerol from sn-glycerol 3-phosphate
Step 3 of 3: phosphatidate cytidylyltransferase (EC 2.7.7.41). Genes: Cds2 (LOXCUR_R13348, A0A7K7J0D2)
  a 1,2-diacyl-sn-glycero-3-phosphate + CTP + H(+) = a CDP-1,2-diacyl-sn-glycerol + diphosphate [RHEA:16229]
  1-hexadecanoyl-2-(5Z,8Z,11Z,14Z-eicosatetraenoyl)-sn-glycero-3-phosphate + CTP + H(+) = 1-hexadecanoyl-2-(5Z,8Z,11Z,14Z-eicosatetraenoyl)-sn-glycero-3-cytidine-5'-diphosphate + diphosphate [RHEA:45652]
  1,2-di-(5Z,8Z,11Z,14Z)-eicosatetraenoyl-sn-glycero-3-phosphate + CTP + H(+) = 1,2-di-(5Z,8Z,11Z,14Z-eicosatetraenoyl)-sn-glycero-3-cytidine-5'-diphosphate + diphosphate [RHEA:45656]
  1-octadecanoyl-2-(4Z,7Z,10Z,13Z,16Z,19Z-docosahexaenoyl)-sn-glycero-3-phosphate + CTP + H(+) = 1-octadecanoyl-2-(4Z,7Z,10Z,13Z,16Z,19Z-docosahexaenoyl)-sn-glycero-3-cytidine-5'-diphosphate + diphosphate [RHEA:45668]
  1-octadecanoyl-2-(5Z,8Z,11Z,14Z-eicosatetraenoyl)-sn-glycero-3-phosphate + CTP + H(+) = 1-octadecanoyl-2-(5Z,8Z,11Z,14Z-eicosatetraenoyl)-sn-glycero-3-cytidine-5'-diphosphate + diphosphate [RHEA:45648]
  1-octadecanoyl-2-(9Z,12Z-octadecadienoyl)-sn-glycero-3-phosphate + CTP + H(+) = 1-octadecanoyl-2-(9Z,12Z-octadecadienoyl)-sn-glycero-3-cytidine-5'-diphosphate + diphosphate [RHEA:45660]
  1-octadecanoyl-2-(9Z-octadecenoyl)-sn-glycero-3-phosphate + CTP + H(+) = 1-octadecanoyl-2-(9Z-octadecenoyl)-sn-glycero-3-cytidine-5'-diphosphate + diphosphate [RHEA:45664]
  1,2-di-(9Z,12Z-octadecadienoyl)-sn-glycero-3-phosphate + CTP + H(+) = 1,2-di-(9Z,12Z-octadecadienoyl)-sn-glycero-3-cytidine-5'-diphosphate + diphosphate [RHEA:45672]
  1,2-di-(9Z-octadecenoyl)-sn-glycero-3-phosphate + CTP + H(+) = 1,2-di-(9Z-octadecenoyl)-sn-glycero-3-cytidine-5'-diphosphate + diphosphate [RHEA:45676]
Step 3 of 3: phosphatidate cytidylyltransferase (EC 2.7.7.41). Genes: Cds1 (LOXCUR_R13038, A0A7K7IZZ1)
  a 1,2-diacyl-sn-glycero-3-phosphate + CTP + H(+) = a CDP-1,2-diacyl-sn-glycerol + diphosphate [RHEA:16229]
  1,2-di-(9Z-octadecenoyl)-sn-glycero-3-phosphate + CTP + H(+) = 1,2-di-(9Z-octadecenoyl)-sn-glycero-3-cytidine-5'-diphosphate + diphosphate [RHEA:45676]
  1-octadecanoyl-2-(4Z,7Z,10Z,13Z,16Z,19Z-docosahexaenoyl)-sn-glycero-3-phosphate + CTP + H(+) = 1-octadecanoyl-2-(4Z,7Z,10Z,13Z,16Z,19Z-docosahexaenoyl)-sn-glycero-3-cytidine-5'-diphosphate + diphosphate [RHEA:45668]
  1-octadecanoyl-2-(9Z,12Z-octadecadienoyl)-sn-glycero-3-phosphate + CTP + H(+) = 1-octadecanoyl-2-(9Z,12Z-octadecadienoyl)-sn-glycero-3-cytidine-5'-diphosphate + diphosphate [RHEA:45660]
  1-octadecanoyl-2-(5Z,8Z,11Z,14Z-eicosatetraenoyl)-sn-glycero-3-phosphate + CTP + H(+) = 1-octadecanoyl-2-(5Z,8Z,11Z,14Z-eicosatetraenoyl)-sn-glycero-3-cytidine-5'-diphosphate + diphosphate [RHEA:45648]
  1,2-di-(9Z,12Z-octadecadienoyl)-sn-glycero-3-phosphate + CTP + H(+) = 1,2-di-(9Z,12Z-octadecadienoyl)-sn-glycero-3-cytidine-5'-diphosphate + diphosphate [RHEA:45672]
  1-octadecanoyl-2-(9Z-octadecenoyl)-sn-glycero-3-phosphate + CTP + H(+) = 1-octadecanoyl-2-(9Z-octadecenoyl)-sn-glycero-3-cytidine-5'-diphosphate + diphosphate [RHEA:45664]
  1,2-di-(5Z,8Z,11Z,14Z)-eicosatetraenoyl-sn-glycero-3-phosphate + CTP + H(+) = 1,2-di-(5Z,8Z,11Z,14Z-eicosatetraenoyl)-sn-glycero-3-cytidine-5'-diphosphate + diphosphate [RHEA:45656]
  1-hexadecanoyl-2-(5Z,8Z,11Z,14Z-eicosatetraenoyl)-sn-glycero-3-phosphate + CTP + H(+) = 1-hexadecanoyl-2-(5Z,8Z,11Z,14Z-eicosatetraenoyl)-sn-glycero-3-cytidine-5'-diphosphate + diphosphate [RHEA:45652]

Not placed at a step:
Other members. Genes: Tamm41 (LOXCUR_R15180, A0A7K7IVP8)
